Organism: Mus musculus (translated from human by orthology)
Evidence: text mining, prediction, high-throughput screens or automatic expansion of pathway diagrams; not curated as such by hand

Text-mined or predicted regulation:
1. Tp53 (Cellular tumor antigen p53) activates (majority of sources) or inhibits [this gene product] [ExTRI, GEREDB, PAZAR, DoRothEA confidence D; PMID 12857899, 15501971, 9839551]
2. Nkx2-1 (Homeobox protein Nkx-2.1) induces transcription of [this gene product] [GEREDB; PMID 10401666, 9653173]
3. Pax8 (Paired box protein Pax-8) induces transcription of [this gene product] [GEREDB; PMID 10401666, 9653173]
4. Stat1 induces transcription of [this gene product] [ARACNe-GTEx, GEREDB, PAZAR, DoRothEA confidence D; PMID 19439556, 9396771]
5. Jun (Transcription factor Jun) induces transcription of [this gene product] [GEREDB; PMID 8344255]
6. Nfkb1 (Nuclear factor NF-kappa-B p105 subunit) represses transcription of [this gene product] [ENCODE-proximal, GEREDB; PMID 1565643]
7. Nr4a3 (Nuclear receptor subfamily 4 group A member 3) induces transcription of [this gene product] [ExTRI; PMID 11137212]
8. Rel induces transcription of [this gene product] [GEREDB; PMID 7983736]
9. Rfx5 (DNA-binding protein Rfx5) induces transcription of [this gene product] [ENCODE-proximal, ExTRI; PMID 14678199]
10. Zfx (Zinc finger X-chromosomal protein) induces transcription of [this gene product] [ExTRI; PMID 8657576]
11. Transcription factors without a cited paper, each regulates transcription of [this gene product]: Atf1, Atf2, Creb1 [RegNetwork, TRED, DoRothEA confidence D]; Ctcf, E2f1, Fos, Hnf4a, Mitf, Tal1 [PAZAR, DoRothEA confidence D]; Spi1 [ENCODE-proximal]

Target: H2-D1
Identifier: P01899
Protein name: H-2 class I histocompatibility antigen, D-B alpha chain